One subsystem of AGORA2 Prevotella amnii DNF00307, a genome-scale metabolic model of Prevotella amnii DNF00307, version 2.01: 8 reactions and 9 genes.
Reactions are grouped by the subsystem they have in other AGORA2 strains.

1. aspartate-semialdehyde dehydrogenase, EC 1.2.1.11
   L-Aspartate 4-semialdehyde + Nicotinamide adenine dinucleotide phosphate + hydrogenphosphate ⇌ 4-Phospho-L-aspartate + proton + Nicotinamide adenine dinucleotide phosphate - reduced  (cytoplasm)
   Genes: HMPREF1860_RS02645

2. aspartate kinase, EC 2.7.2.4
   L-aspartate + ATP ⇌ 4-Phospho-L-aspartate + ADP  (cytoplasm)
   Genes: HMPREF1860_RS05435

3. 3-Phospho-D-glycerateNAD+ 2-oxidoreductase, EC 1.1.1.95
   3-Phospho-D-glycerate + Nicotinamide adenine dinucleotide ⇌ 3-phosphonatooxypyruvate(3-) + proton + Nicotinamide adenine dinucleotide - reduced  (cytoplasm)
   Genes: HMPREF1860_RS09440 or HMPREF1860_RS09285

4. Phosphoserine Transaminase, EC 2.6.1.52
   3-phosphonatooxypyruvate(3-) + L-glutamate → 2-Oxoglutarate + O-Phospho-L-serine  (cytoplasm)
   Genes: HMPREF1860_RS09280

5. Phosphoserine Phosphatase (L-Serine), EC 3.1.3.3
   Water + O-Phospho-L-serine → hydrogenphosphate + L-serine  (cytoplasm)
   Genes: HMPREF1860_RS06300

6. Glycine Hydroxymethyltransferase, Reversible, EC 2.1.2.1
   L-serine + 5,6,7,8-Tetrahydrofolate ⇌ Glycine + Water + 5,10-Methylenetetrahydrofolate  (cytoplasm)
   Genes: HMPREF1860_RS02930

7. glycine C-acetyltransferase, EC 2.3.1.29
   Acetyl-CoA + Glycine ⇌ L-2-amino-3-oxobutanoic acid + Coenzyme A  (cytoplasm)
   Genes: HMPREF1860_RS05085

8. L-threonine dehydrogenase, EC 1.1.1.103
   Nicotinamide adenine dinucleotide + L-threonine → L-2-amino-3-oxobutanoic acid + proton + Nicotinamide adenine dinucleotide - reduced  (cytoplasm)
   Genes: HMPREF1860_RS05100

Subsystem: Glycine, serine, alanine, and threonine metabolism